Thiamine diphosphate biosynthesis in Nicotiana attenuata

Class: Cofactor biosynthesis. Proteins placed by automatic annotation (unreviewed entries).

Sub-pathway: 4-methyl-5-(2-phosphoethyl)-thiazole from 5-(2-hydroxyethyl)-4-methylthiazole
Step 1 of 1: hydroxyethylthiazole kinase (EC 2.7.1.50). Genes: THIM (A4A49_15703, A0A314L042)
  5-(2-hydroxyethyl)-4-methylthiazole + ATP = 4-methyl-5-(2-phosphooxyethyl)-thiazole + ADP + H(+) [RHEA:24212]

Sub-pathway: thiamine diphosphate from thiamine
Step 1 of 1: thiamine diphosphokinase (EC 2.7.6.2). Genes: TPK2_0 (A4A49_34189, A0A314LDG4)
  thiamine + ATP = thiamine diphosphate + AMP + H(+) [RHEA:11576]

Sub-pathway: thiamine phosphate from 4-amino-2-methyl-5-diphosphomethylpyrimidine and 4-methyl-5-(2-phosphoethyl)-thiazole
Step 1 of 1: thiamine phosphate synthase (EC 2.5.1.3); hydroxymethylpyrimidine kinase (EC 2.7.1.49). Genes: TH1_1 (A4A49_24859, A0A1J6ITD5)
  2-[(2R,5Z)-2-carboxy-4-methylthiazol-5(2H)-ylidene]ethyl phosphate + 4-amino-2-methyl-5-(diphosphooxymethyl)pyrimidine + 2 H(+) = thiamine phosphate + CO2 + diphosphate [RHEA:47844]
  4-methyl-5-(2-phosphooxyethyl)-thiazole + 4-amino-2-methyl-5-(diphosphooxymethyl)pyrimidine + H(+) = thiamine phosphate + diphosphate [RHEA:22328]
  2-(2-carboxy-4-methylthiazol-5-yl)ethyl phosphate + 4-amino-2-methyl-5-(diphosphooxymethyl)pyrimidine + 2 H(+) = thiamine phosphate + CO2 + diphosphate [RHEA:47848]
  4-amino-5-hydroxymethyl-2-methylpyrimidine + ATP = 4-amino-2-methyl-5-(phosphooxymethyl)pyrimidine + ADP + H(+) [RHEA:23096]
